Organism: Brassica oleracea
Source: MapMan bin assignment (PLAZA 5.0)

Component RPT1 (5):
BolC3t21497H, BolC4t22404H, BolC6t36027H, BolC6t36701H, BolC6t36702H

Component RPT2 (2):
BolC7t46145H, BolC8t48799H

Component RPT3 (3):
BolC9t57875H, BolC3t13889H, BolC2t07460H

Component RPT4 (3):
BolC2t09290H BolC2t10413H BolC4t24016H

Component RPT5 (3):
BolC1t05691H, BolC3t16438H, BolC5t34828H

Component RPT6 (3):
BolC2t07002H BolC3t13606H BolC9t58474H

MapMan bin: Protein homeostasis > ubiquitin-proteasome system > 26S proteasome > 19S regulatory particle > ATPase components
Identifier: 19.2.5.2.1
Parent bin: Protein homeostasis > ubiquitin-proteasome system > 26S proteasome > 19S regulatory particle
Child terms with annotated genes: Protein homeostasis > ubiquitin-proteasome system > 26S proteasome > 19S regulatory particle > ATPase components > regulatory component RPT1 (5); Protein homeostasis > ubiquitin-proteasome system > 26S proteasome > 19S regulatory particle > ATPase components > regulatory component RPT2 (2); Protein homeostasis > ubiquitin-proteasome system > 26S proteasome > 19S regulatory particle > ATPase components > regulatory component RPT3 (3); Protein homeostasis > ubiquitin-proteasome system > 26S proteasome > 19S regulatory particle > ATPase components > regulatory component RPT4 (3); Protein homeostasis > ubiquitin-proteasome system > 26S proteasome > 19S regulatory particle > ATPase components > regulatory component RPT5 (3); Protein homeostasis > ubiquitin-proteasome system > 26S proteasome > 19S regulatory particle > ATPase components > regulatory component RPT6 (3)
